Organism: Linum usitatissimum. PlantSEED functional roles with their genes and reactions; genes were assigned by protein similarity to curated Arabidopsis enzymes.

Beta-ureidopropionase (EC 3.5.1.6)
  genes: Lus10020436, Lus10007065
  H2O + 2 H+ + 3-Ureidopropanoate => CO2 + NH3 + beta-Alanine
Dihydropyrimidine dehydrogenase (EC 1.3.1.2)
  genes: Lus10017995, Lus10041990
  NADP + Hydrouracil <=> NADPH + H+ + Uracil
Dihydropyrimidinase (EC 3.5.2.2)
  genes: Lus10026817, Lus10036064
  H2O + Hydrouracil <=> H+ + 3-Ureidopropanoate

PlantSEED subsystem: Beta alanine biosynthesis.
Class: Amino acids
MetaCyc pathways covered: uracil degradation I (reductive)